Leading strand synthesis

Organism: Arachis ipaensis
Source: Plant Reactome R-AIP-9675815

Inferred computationally, by protein orthology, from the curated rice pathway; names of forms and residue numbers follow that pathway's proteins.

Parent pathway: DNA strand Elongation

Steps in order:

Step 1: Binding of RFC
RNA primer:origin duplex:DNA primer + RFC heteropentamer → RFC heteropentamer:RNA primer:DNA primer:origin duplex
Location: nucleoplasm
Where:
  RNA primer:origin duplex:DNA primer = complex of DNA primer, RNA primer:origin duplex:DNA polymerase alpha:primase complex
  RNA primer:origin duplex:DNA polymerase alpha:primase complex = complex of RNA primer, origin of replication, DNA polymerase alpha:primase
  DNA polymerase alpha:primase = complex of Araip.GZK3F, Ghost homologue of POLA2, Ghost homologue of POLA3, Ghost homologue of POLA4
  RFC heteropentamer = complex of Araip.ECF7H, Araip.AQ3AY, Araip.99G08, Araip.A8RDR, Araip.HS28J
  RFC heteropentamer:RNA primer:DNA primer:origin duplex = complex of RFC heteropentamer, RNA primer:origin duplex:DNA primer
Follows, from another pathway: Synthesis of 20 nucelotide primer at origin (in DNA replication Initiation)
Leads to: step 2

Step 2: Formation of sliding clamp
RFC heteropentamer:RNA primer:DNA primer:origin duplex + PCNA homotrimer + ATP → ADP + RFC heteropentamer:RNA primer:DNA primer:origin duplex:PCNA homotrimer
Location: nucleoplasm
Where:
  PCNA homotrimer = complex of 3 Homologues of PCNA
  Homologues of PCNA = any of Araip.9J07S, Araip.5NM7A
  RFC heteropentamer:RNA primer:DNA primer:origin duplex:PCNA homotrimer = complex of RFC heteropentamer, RNA primer:origin duplex:DNA primer, PCNA homotrimer
Leads to: step 3

Step 3: Dissociation of RFC after sliding clamp formation
RFC heteropentamer:RNA primer:DNA primer:origin duplex:PCNA homotrimer → RFC heteropentamer + RNA primer:DNA primer:origin duplex:PCNA homotrimer
Location: nucleoplasm
Where:
  RNA primer:DNA primer:origin duplex:PCNA homotrimer = complex of RNA primer:origin duplex:DNA primer, PCNA homotrimer
Leads to: step 4

Step 4: Formation of Processive complex
RNA primer:DNA primer:origin duplex:PCNA homotrimer + DNA polymerase delta tetramer → Processive complex
Location: nucleoplasm
Where:
  DNA polymerase delta tetramer = complex of Araip.37CVJ, Araip.EG0JS, Ghost homologue of POLD3, Ghost homologue of POLD4
  Processive complex = complex of DNA polymerase delta tetramer, RNA primer:DNA primer:origin duplex:PCNA homotrimer
Leads on, in another pathway, to: Formation of Okazaki fragments (in Lagging strand synthesis)

Participating genes (10): Araip.37CVJ, Araip.5NM7A, Araip.99G08, Araip.9J07S, Araip.A8RDR, Araip.AQ3AY, Araip.ECF7H, Araip.EG0JS, Araip.GZK3F, Araip.HS28J